Organism: Branchiostoma belcheri. Proteins placed by automatic annotation (unreviewed entries).

Sub-pathway: phosphatidylglycerol from CDP-diacylglycerol
Step 1 of 2: CDP-diacylglycerol--glycerol-3-phosphate 1-phosphatidyltransferase (EC 2.7.8.5). Genes: LOC109485941 (A0A6P5AT57)
  a CDP-1,2-diacyl-sn-glycerol + sn-glycerol 3-phosphate = a 1,2-diacyl-sn-glycero-3-phospho-(1'-sn-glycero-3'-phosphate) + CMP + H(+) [RHEA:12593]

Pathway: phosphatidylglycerol biosynthesis (phospholipid metabolism) in Branchiostoma belcheri.
